Pathway: C5-Branched dibasic acid metabolism - Desulfofarcimen acetoxidans
KEGG pathway dae00660
Organism: Desulfofarcimen acetoxidans (Prokaryotes > Bacteria > Clostridia > Desulfofarcimen)
The steps and any description are KEGG's general ones. This genome's genes are matched to them by orthology.
Class: Metabolism > Carbohydrate metabolism

## Reactions
* (R)-2-Methylmalate <=> 2-Methylmaleate. (R)-2-Methylmalate <=> 2-Methylmaleate + H2O (R03896, EC 4.2.1.35). Catalysed by 3-isopropylmalate/(R)-2-methylmalate dehydratase large subunit: Dtox_0596.
* 2-Methylmaleate <=> D-erythro-3-Methylmalate. 2-Methylmaleate + H2O <=> D-erythro-3-Methylmalate (R03898, EC 4.2.1.35). Catalysed by 3-isopropylmalate/(R)-2-methylmalate dehydratase large subunit: Dtox_0596.
* D-erythro-3-Methylmalate <=> 2-Oxobutanoate. 2-Oxobutanoate + CO2 + NADH + H+ <=> D-erythro-3-Methylmalate + NAD+ (R00994, EC 1.1.1.85). Catalysed by 3-isopropylmalate dehydrogenase: Dtox_0597.
* Pyruvate => (S)-2-Acetolactate. (S)-2-Acetolactate + CO2 <=> 2 Pyruvate (R00226, EC 2.2.1.6). Catalysed by acetolactate synthase I/II/III large subunit: Dtox_0590, Dtox_0594; acetolactate synthase I/III small subunit: Dtox_0591, Dtox_3745.

## Compounds on the reference map, across all species
Pyruvate; Acetyl-CoA; L-Glutamate; 2-Oxoglutarate; Acetate; Glyoxylate; Propanoyl-CoA; 2-Oxobutanoate; cis-Aconitate; Itaconate; Itaconyl-CoA; 4-Methylene-L-glutamate; (R)-Acetoin; (3S)-Citramalyl-CoA; 4-Methylene-L-glutamine; Mesaconate; 2-Methylmaleate; trans-Aconitate; (R)-2-Methylmalate; (S)-2-Methylmalate; 2-Hydroxyglutarate; Propanoyl phosphate; L-threo-3-Methylaspartate; (S)-2-Acetolactate; L-erythro-3-Methylmalyl-CoA; 2-Methylfumaryl-CoA; L-threo-3-Methylmalate; Methyloxaloacetate; D-threo-3-Methylmalate; D-erythro-3-Methylmalate; Parapyruvate; 4-Hydroxy-4-methylglutamate; 4-Methylene-2-oxoglutarate; 4-Methyl-L-glutamate; 2-Hydroxyparaconate

## Related pathways
* Glycolysis / Gluconeogenesis; Citrate cycle (TCA cycle); Alanine, aspartate and glutamate metabolism; Valine, leucine and isoleucine biosynthesis; Pyruvate metabolism; Propanoate metabolism; Nicotinate and nicotinamide metabolism
